Aromatic Compounds Degradation, B Ketoadipate pathway in Mycobacterium fragae DSM 45731
Subsystem of EMBL GEMs Mycobacterium fragae DSM 45731, a genome-scale metabolic model of Mycobacterium fragae DSM 45731. It holds 6 reactions and 5 genes.
The model file names no subsystems; reactions are grouped by the subsystem or pathway that their identifiers have in BiGG, VMH, KEGG or MetaCyc, so a group may be only a fragment of its pathway.

1. 4 hydroxybenzoate NADPHoxygen oxidoreductase  3 hydroxylating (4HBHYOX), EC 1.14.13.33
   4-Hydroxybenzoate + H+ + NADPH + O2 => H2O + NADP+ + 3,4-Dihydroxybenzoate  (cytosol)

2. Protocatechuate 3 4 dioxygenase (PCADYOX), EC 1.13.11.3
   O2 + 3,4-Dihydroxybenzoate => 2 H+ + Cis,cis-Butadiene-1,2,4-tricarboxylate  (cytosol)
   Genes: WP_085194414.1 and WP_085194416.1

3. MUCCY kt (MUCCY_kt), EC 5.5.1.2
   H+ + Cis,cis-Butadiene-1,2,4-tricarboxylate => 4-Carboxymuconolactone  (cytosol)
   Genes: WP_085194412.1

4. 4CMLCL kt (4CMLCL_kt), EC 4.1.1.44
   H+ + 4-Carboxymuconolactone => CO2 + 5-Oxo-4,5-dihydrofuran-2-acetate  (cytosol)
   Genes: WP_085194408.1

5. 3-oxoadipate enol-lactone hydrolase (OXOAEL), EC 3.1.1.24
   H2O + 5-Oxo-4,5-dihydrofuran-2-acetate => H+ + 3-Oxoadipate  (cytosol)
   Genes: WP_085194410.1

6. 3-oxoadipate CoA-transferase (3OADPCOAT), EC 2.8.3.6
   Succinyl-CoA + 3-Oxoadipate => 3-Oxoadipyl-CoA + Succinate  (cytosol)